Tyrosine, Tryptophan, and Phenylalanine Metabolism in Tepidanaerobacter acetatoxydans Re1
Subsystem of EMBL GEMs Tepidanaerobacter acetatoxydans Re1, a genome-scale metabolic model of Tepidanaerobacter acetatoxydans Re1. It holds 24 reactions and 28 genes.
The model file names no subsystems; reactions are grouped by the subsystem or pathway that their identifiers have in BiGG, VMH, KEGG or MetaCyc, so a group may be only a fragment of its pathway.

1. 3-deoxy-D-arabino-heptulosonate 7-phosphate synthetase, EC 2.5.1.54
   D-Erythrose 4-phosphate + H2O + Phosphoenolpyruvate -> 2-Dehydro-3-deoxy-D-arabino-heptonate 7-phosphate + Phosphate  (cytosol)
   Genes: WP_013779489.1

2. 3-dehydroquinate synthase, EC 4.2.3.4
   2-Dehydro-3-deoxy-D-arabino-heptonate 7-phosphate -> 3-Dehydroquinate + Phosphate  (cytosol)
   Genes: WP_013779491.1

3. 3-dehydroquinate dehydratase, irreversible, EC 4.2.1.10
   3-Dehydroquinate -> 3-Dehydroshikimate + H2O  (cytosol)
   Genes: WP_013779497.1

4. Shikimate dehydrogenase, EC 1.1.1.282
   3-Dehydroshikimate + H+ + NADPH <-> NADP+ + Shikimate  (cytosol)
   Genes: WP_013778885.1 or WP_013779495.1

5. Shikimate kinase, EC 2.7.1.71
   ATP + Shikimate -> ADP + H+ + Shikimate 5-phosphate  (cytosol)
   Genes: WP_013779496.1

6. 3-phosphoshikimate 1-carboxyvinyltransferase, EC 2.5.1.19
   Phosphoenolpyruvate + Shikimate 5-phosphate <-> 5-O-(1-Carboxyvinyl)-3-phosphoshikimate + Phosphate  (cytosol)
   Genes: WP_013779492.1

7. Chorismate synthase, EC 4.2.3.5
   5-O-(1-Carboxyvinyl)-3-phosphoshikimate -> Chorismate + Phosphate  (cytosol)
   Genes: WP_013779493.1

8. Anthranilate synthase, EC 4.1.3.27
   Chorismate + L-Glutamine -> Anthranilate + L-Glutamate + H+ + Pyruvate  (cytosol)
   Genes: WP_013777608.1 or WP_013778688.1 or (WP_013778688.1 and WP_013778689.1)

9. Anthranilate phosphoribosyltransferase, EC 2.4.2.18
   Anthranilate + 5-Phospho-alpha-D-ribose 1-diphosphate -> Diphosphate + N-(5-Phospho-D-ribosyl)anthranilate  (cytosol)
   Genes: WP_013778687.1 or WP_013778688.1

10. Phosphoribosylanthranilate isomerase (irreversible), EC 5.3.1.24
   N-(5-Phospho-D-ribosyl)anthranilate -> 1-(2-Carboxyphenylamino)-1-deoxy-D-ribulose 5-phosphate  (cytosol)
   Genes: WP_013778685.1

11. Indole-3-glycerol-phosphate synthase, EC 4.1.1.48
   1-(2-Carboxyphenylamino)-1-deoxy-D-ribulose 5-phosphate + H+ -> C'-(3-Indolyl)-glycerol 3-phosphate + CO2 + H2O  (cytosol)
   Genes: WP_013778686.1

12. Tryptophan synthase (indoleglycerol phosphate), EC 4.2.1.20
   C'-(3-Indolyl)-glycerol 3-phosphate + L-Serine -> Glyceraldehyde 3-phosphate + H2O + L-Tryptophan  (cytosol)
   Genes: (WP_013777281.1 and WP_013778683.1) or (WP_013778683.1 and WP_013778684.1)

13. Tryptophanase (L-tryptophan), EC 4.1.99.1
   H2O + L-Tryptophan <-> Indole + Ammonium + Pyruvate  (cytosol)
   Genes: WP_013779380.1

14. Tryptophan synthase (indole), EC 4.2.1.20
   Indole + L-Serine -> H2O + L-Tryptophan  (cytosol)
   Genes: WP_013777281.1 or WP_013778684.1

15. Tryptophan synthase (indoleglycerol phosphate), EC 4.2.1.20
   C'-(3-Indolyl)-glycerol 3-phosphate -> Glyceraldehyde 3-phosphate + Indole  (cytosol)
   Genes: WP_013778683.1

16. Phenylalanine transaminase, EC 2.6.1.9
   2-Oxoglutarate + L-Phenylalanine <-> L-Glutamate + Phenylpyruvate  (cytosol)
   Genes: WP_013778141.1 or WP_013778399.1 or WP_013779088.1 or WP_013779549.1

17. Tyrosine transaminase, EC 2.6.1.1, 2.6.1.5, 2.6.1.57
   2-Oxoglutarate + L-Tyrosine <-> 3-(4-Hydroxyphenyl)pyruvate + L-Glutamate  (cytosol)
   Genes: WP_013778141.1 or WP_013778399.1 or WP_013779088.1

18. Indolepyruvate ferredoxin oxidoreductase (hydroxyphenylpyvurate)
   3-(4-Hydroxyphenyl)pyruvate + CoA + Ferredoxin (oxidized form 4:2) <-> CO2 + H+ + 4 Hydroxyphenylacetyl CoA C29H42N7O18P3S + Ferredoxin (reduced form 4:2)  (cytosol)
   Genes: WP_013777207.1 and WP_013779270.1

19. Indolepyruvate ferredoxin oxidoreductase (phenylpyvurate)
   CoA + Phenylpyruvate + Ferredoxin (oxidized form 4:2) <-> CO2 + H+ + Phenylacetyl-CoA + Ferredoxin (reduced form 4:2)  (cytosol)
   Genes: WP_013777207.1 and WP_013779270.1

20. Indolepyruvate ferredoxin oxidoreductase
   CoA + Indolepyruvate + Ferredoxin (oxidized form 4:2) <-> CO2 + H+ + Ferredoxin (reduced form 4:2) + S-2-(indol-3-yl)acetyl-CoA  (cytosol)
   Genes: WP_013777207.1 and WP_013779270.1

21. Chorismate mutase, EC 5.4.99.5
   Chorismate -> Prephenate  (cytosol)
   Genes: WP_013778558.1 or WP_013779488.1 or WP_013779489.1 or WP_013779494.1

22. Prephenate dehydrogenase, EC 1.3.1.12
   NAD+ + Prephenate -> 3-(4-Hydroxyphenyl)pyruvate + CO2 + NADH  (cytosol)
   Genes: WP_013779490.1

23. Prephenate dehydratase, EC 4.2.1.91
   H+ + Prephenate -> CO2 + H2O + Phenylpyruvate  (cytosol)
   Genes: WP_013779488.1 or WP_013779494.1

24. Indole 3 pyruvate decarboxylase, EC 4.1.1.74
   H+ + Indolepyruvate <-> CO2 + Indole 3 acetaldehyde  (cytosol)

Genes: WP_013778687.1, WP_013778688.1, WP_013777608.1, WP_013778689.1, WP_013778558.1, WP_013779488.1, WP_013779489.1, WP_013779494.1, WP_013779493.1, WP_013779491.1, WP_013779497.1, WP_013778686.1, WP_013777207.1, WP_013779270.1, WP_013778141.1, WP_013778399.1, WP_013779088.1, WP_013779549.1, WP_013779490.1, WP_013778685.1, WP_013779492.1, WP_013778885.1, WP_013779495.1, WP_013779496.1, WP_013779380.1, WP_013777281.1, WP_013778683.1, WP_013778684.1